A KEGG organism pathway
Organism: Tympanuchus pallidicinctus (lesser prairie-chicken) (Eukaryotes > Animals > Birds > Galliformes)
Genes are placed on KEGG's reference pathway by orthology. The organism may not use every step.

## Reaction sequence 1
(1) D-Galactose <=> alpha-D-Galactose (R10619, EC 5.1.3.3). Catalysed by aldose 1-epimerase: GALM (128078937).
(2) alpha-D-Galactose => alpha-D-Galactose 1-phosphate. ATP + alpha-D-Galactose <=> ADP + alpha-D-Galactose 1-phosphate (R01092, EC 2.7.1.6). Catalysed by galactokinase: GALK1 (128083053).
(3) alpha-D-Galactose 1-phosphate + UDP-glucose <=> UDP-alpha-D-galactose + D-Glucose 1-phosphate. UDP-glucose + alpha-D-Galactose 1-phosphate <=> D-Glucose 1-phosphate + UDP-alpha-D-galactose (R00955, EC 2.7.7.12). Catalysed by UDPglucose--hexose-1-phosphate uridylyltransferase: GALT (128074611).
(4) UDP-alpha-D-galactose <=> UDP-glucose. UDP-glucose <=> UDP-alpha-D-galactose (R00291, EC 5.1.3.2). Catalysed by UDP-glucose 4-epimerase: GALE (128088313).

## Further reactions
D-Galactose <=> Galactitol. D-Galactose + NADH + H+ <=> Galactitol + NAD+ (R01093, EC 1.1.1.21). Catalysed by aldehyde reductase: 128073175, 128073366, 128073368, 128073369.
D-Tagatose 6-phosphate <=> D-Tagatose 1,6-bisphosphate. D-Tagatose 6-phosphate + ATP <=> D-Tagatose 1,6-bisphosphate + ADP (R03236, EC 2.7.1.11). Catalysed by 6-phosphofructokinase 1: PFKL (128081765), PFKP (128085548).
D-Tagatose 6-phosphate <=> D-Tagatose 1,6-bisphosphate. CTP + D-Tagatose 6-phosphate <=> CDP + D-Tagatose 1,6-bisphosphate (R03237, EC 2.7.1.11). Catalysed by 6-phosphofructokinase 1: PFKL, PFKP.
D-Tagatose 6-phosphate <=> D-Tagatose 1,6-bisphosphate. UTP + D-Tagatose 6-phosphate <=> UDP + D-Tagatose 1,6-bisphosphate (R03238, EC 2.7.1.11). Catalysed by 6-phosphofructokinase 1: PFKL, PFKP.
D-Tagatose 6-phosphate <=> D-Tagatose 1,6-bisphosphate. ITP + D-Tagatose 6-phosphate <=> IDP + D-Tagatose 1,6-bisphosphate (R03239, EC 2.7.1.11). Catalysed by 6-phosphofructokinase 1: PFKL, PFKP.
D-Galactose <=> Galactitol. D-Galactose + NADPH + H+ <=> Galactitol + NADP+ (R01095, EC 1.1.1.21). Catalysed by aldehyde reductase: 128073175, 128073366, 128073368, 128073369.
UDP-alpha-D-galactose => Lactose. UDP-alpha-D-galactose + D-Glucose <=> UDP + Lactose (R00503, EC 2.4.1.22). Catalysed by beta-1,4-galactosyltransferase 1: B4GALT1 (128089755); beta-1,4-galactosyltransferase 2: B4GALT2 (128072396).
Lactose => alpha-D-Glucose + D-Galactose. Lactose + H2O <=> alpha-D-Glucose + D-Galactose (R01678, EC 3.2.1.108, 3.2.1.23). Catalysed by lactase-phlorizin hydrolase: 128076739, LCT (128076758); beta-galactosidase: GLB1 (128086079).
alpha-D-Glucose <=> alpha-D-Glucose 6-phosphate. ATP + alpha-D-Glucose <=> ADP + alpha-D-Glucose 6-phosphate (R01786, EC 2.7.1.1, 2.7.1.2). Catalysed by hexokinase: 128076272, HK1 (128078104), HK3 (128081670); glucokinase: GCK (128090214).
alpha-D-Glucose 6-phosphate <=> alpha-D-Glucose. alpha-D-Glucose 6-phosphate + H2O <=> alpha-D-Glucose + Orthophosphate (R01788, EC 3.1.3.9). Catalysed by glucose-6-phosphatase: G6PC3 (128074722), G6PC2 (128076811), G6PC1 (128089114).
alpha-D-Galactosyl-(1->3)-1D-myo-inositol <=> D-Galactose + myo-Inositol. alpha-D-Galactosyl-(1->3)-1D-myo-inositol + H2O <=> myo-Inositol + D-Galactose (R01194, EC 3.2.1.22). Catalysed by alpha-galactosidase: GLA (128076120).
Raffinose => Sucrose. Raffinose + H2O <=> D-Galactose + Sucrose (R01103, EC 3.2.1.22). Catalysed by alpha-galactosidase: GLA.
Sucrose => D-Glucose + D-Fructose. Sucrose + H2O <=> D-Fructose + D-Glucose (R00801, EC 3.2.1.20). Catalysed by alpha-glucosidase: 128079499; maltase-glucoamylase: SI (128081932); lysosomal alpha-glucosidase: 128079293, GAA (128082886); neutral alpha-glucosidase C: GANC (128087416).
Melibiose => D-Galactose + D-Glucose. Melibiose + H2O <=> D-Galactose + D-Glucose (R01101, EC 3.2.1.22). Catalysed by alpha-galactosidase: GLA.
Stachyose => D-Galactose + Raffinose. Stachyose + H2O <=> Raffinose + D-Galactose (R03634, EC 3.2.1.22). Catalysed by alpha-galactosidase: GLA.
D-Gal alpha 1->6D-Gal alpha 1->6D-Glucose => Melibiose + D-Galactose. D-Gal alpha 1->6D-Gal alpha 1->6D-Glucose + H2O <=> D-Galactose + Melibiose (R05549, EC 3.2.1.22). Catalysed by alpha-galactosidase: GLA.
D-Glucose 1-phosphate <=> UDP-glucose. UTP + D-Glucose 1-phosphate <=> Diphosphate + UDP-glucose (R00289, EC 2.7.7.9). Catalysed by UTP--glucose-1-phosphate uridylyltransferase: UGP2 (128088536).
D-Glucose 1-phosphate <=> alpha-D-Glucose 6-phosphate (R00959, EC 5.4.2.2). Catalysed by phosphoglucomutase: PGM1 (128072749); phosphoglucomutase / phosphopentomutase: PGM2 (128080755).
3-beta-D-Galactosyl-sn-glycerol <=> Glycerol + D-Galactose. 3-beta-D-Galactosyl-sn-glycerol + H2O <=> D-Galactose + Glycerol (R01104, EC 3.2.1.22). Catalysed by alpha-galactosidase: GLA.
Epimelibiose <=> D-Mannose + D-Galactose. Epimelibiose + H2O <=> D-Mannose + D-Galactose (R01329, EC 3.2.1.22). Catalysed by alpha-galactosidase: GLA.
Melibiitol <=> D-Sorbitol + D-Galactose. Melibiitol + H2O <=> D-Sorbitol + D-Galactose (R02926, EC 3.2.1.22). Catalysed by alpha-galactosidase: GLA.

The pathway described above: Galactose metabolism - Tympanuchus pallidicinctus (lesser prairie-chicken)
KEGG pathway tpai00052
Class: Metabolism > Carbohydrate metabolism

## Modules complete in this genome
Galactose degradation, Leloir pathway, galactose => alpha-D-glucose-1P (M00632)
UDP-Gal biosynthesis, Gal => UDP-Gal (M00554)
